A KEGG organism pathway
Organism: Hyperoodon ampullatus (northern bottlenose whale)
Derived from the reference map by orthology, which does not show that the pathway is active here.
Only part of this genome's gene assignments is listed here.

## Reactions
* Urocanate => 4-Imidazolone-5-propanoate. 4-Imidazolone-5-propanoate <=> Urocanate + H2O (R02914, EC 4.2.1.49). Catalysed by urocanate hydratase: UROC1 (307059726).
* beta-Alanyl-N(pi)-methyl-L-histidine => N(pi)-Methyl-L-histidine. beta-Alanyl-N(pi)-methyl-L-histidine + H2O <=> beta-Alanine + N(pi)-Methyl-L-histidine (R03288, EC 3.4.13.20). Catalysed by beta-Ala-His dipeptidase: CNDP1 (307062390).
* Imidazole-4-acetaldehyde => Imidazole-4-acetate. Imidazole-4-acetaldehyde + NAD+ + H2O <=> Imidazole-4-acetate + NADH + H+ (R04065, EC 1.2.1.3). Catalysed by aldehyde dehydrogenase family 9 member A1: ALDH9A1 (307049184).
* Carnosine => L-Histidine. Carnosine + H2O <=> beta-Alanine + L-Histidine (R01166, EC 3.4.13.20). Catalysed by beta-Ala-His dipeptidase: CNDP1.
* N-Methylhistamine => Methylimidazole acetaldehyde. N-Methylhistamine + H2O + Oxygen <=> Methylimidazole acetaldehyde + Ammonia + Hydrogen peroxide (R04674, EC 1.4.3.4). Catalysed by monoamine oxidase: MAOB (307069532).
* Carnosine => beta-Alanyl-N(pi)-methyl-L-histidine. S-Adenosyl-L-methionine + Carnosine <=> S-Adenosyl-L-homocysteine + beta-Alanyl-N(pi)-methyl-L-histidine (R02144, EC 2.1.1.22). Catalysed by carnosine N-methyltransferase: CARNMT1 (307054934).

This pathway is Histidine metabolism - Hyperoodon ampullatus (northern bottlenose whale).
KEGG pathway hamp00340
Class: Metabolism > Amino acid metabolism
